A KEGG organism pathway
Organism: Firmicutes bacterium ASF500 (Prokaryotes > Bacteria > other Bacillota > unclassified Bacillota)
The steps and any description are KEGG's general ones. This genome's genes are matched to them by orthology.
Only part of this genome's gene assignments is listed here.

## Reactions
  N4-Acetylaminobutanal => 4-Acetamidobutanoate. N4-Acetylaminobutanal + NAD+ + H2O <=> 4-Acetamidobutanoate + NADH + H+ (R05050, EC 1.2.1.3). Catalysed by aldehyde dehydrogenase (NAD+): aldH1 (N510_001122).
  (S)-1-Pyrroline-5-carboxylate <=> L-Proline. L-Proline + NADP+ <=> (S)-1-Pyrroline-5-carboxylate + NADPH + H+ (R01251, EC 1.5.1.2). Catalysed by pyrroline-5-carboxylate reductase: proC (N510_002236).
  (S)-1-Pyrroline-5-carboxylate <=> L-Proline. L-Proline + NAD+ <=> (S)-1-Pyrroline-5-carboxylate + NADH + H+ (R01248, EC 1.5.1.2). Catalysed by pyrroline-5-carboxylate reductase: proC.
  4-Aminobutyraldehyde => 4-Aminobutanoate. 4-Aminobutyraldehyde + NADP+ + H2O <=> 4-Aminobutanoate + NADPH + H+ (R01986, EC 1.2.1.3). Catalysed by aldehyde dehydrogenase (NAD+): aldH1.
  4-Aminobutyraldehyde => 4-Aminobutanoate. 4-Aminobutyraldehyde + NAD+ + H2O <=> 4-Aminobutanoate + NADH + H+ (R02549, EC 1.2.1.3). Catalysed by aldehyde dehydrogenase (NAD+): aldH1.
  L-1-Pyrroline-3-hydroxy-5-carboxylate => Hydroxyproline. Hydroxyproline + NAD+ <=> L-1-Pyrroline-3-hydroxy-5-carboxylate + NADH + H+ (R03291, EC 1.5.1.2). Catalysed by pyrroline-5-carboxylate reductase: proC.
  L-1-Pyrroline-3-hydroxy-5-carboxylate => Hydroxyproline. Hydroxyproline + NADP+ <=> L-1-Pyrroline-3-hydroxy-5-carboxylate + NADPH + H+ (R03293, EC 1.5.1.2). Catalysed by pyrroline-5-carboxylate reductase: proC.
  L-erythro-4-Hydroxyglutamate => (4R)-4-Hydroxy-2-oxoglutarate. L-erythro-4-Hydroxyglutamate + 2-Oxoglutarate <=> (4R)-4-Hydroxy-2-oxoglutarate + L-Glutamate (R05052, EC 2.6.1.1). Catalysed by aspartate aminotransferase: aspC (N510_003379).
  L-erythro-4-Hydroxyglutamate => (4R)-4-Hydroxy-2-oxoglutarate. D-Aspartate + (4R)-4-Hydroxy-2-oxoglutarate <=> Oxaloacetate + L-erythro-4-Hydroxyglutamate (R05053, EC 2.6.1.21). Catalysed by D-alanine transaminase: dat (N510_000584).

The pathway described above: Arginine and proline metabolism - Firmicutes bacterium ASF500
KEGG pathway fbs00330
Class: Metabolism > Amino acid metabolism
